Organism: Trochodendron aralioides
Source: MapMan bin assignment (PLAZA 5.0)

Genes assigned to this bin (3):
- TAR624G1128
- TAR626G0281
- TAR627G0327

MapMan bin: Protein homeostasis > ubiquitin-proteasome system > ubiquitin-fold protein conjugation > Cullin-based ubiquitylation complexes > CUL4-DDB1 E3 ubiquitin ligase complexes > scaffold component CUL4
Identifier: 19.2.2.8.3.1
Parent bin: Protein homeostasis > ubiquitin-proteasome system > ubiquitin-fold protein conjugation > Cullin-based ubiquitylation complexes > CUL4-DDB1 E3 ubiquitin ligase complexes
